Tricarboxylic acid cycle in Gordonia desulfuricans

Class: Carbohydrate metabolism. Proteins placed by automatic annotation (unreviewed entries).

Sub-pathway: succinyl-CoA from 2-oxoglutarate (dehydrogenase route)
Step 1 of 1: dihydrolipoyllysine-residue succinyltransferase (EC 2.3.1.61); oxoglutarate dehydrogenase (succinyl-transferring) (EC 1.2.4.2). Genes: GYA93_16330 (A0A7K3LSA6)
  N(6)-[(R)-dihydrolipoyl]-L-lysyl-[protein] + succinyl-CoA = N(6)-[(R)-S(8)-succinyldihydrolipoyl]-L-lysyl-[protein] + CoA [RHEA:15213]
  N(6)-[(R)-lipoyl]-L-lysyl-[protein] + 2-oxoglutarate + H(+) = N(6)-[(R)-S(8)-succinyldihydrolipoyl]-L-lysyl-[protein] + CO2 [RHEA:12188]

Sub-pathway: succinate from succinyl-CoA (ligase route)
Step 1 of 1: succinate--CoA ligase (ADP-forming) (EC 6.2.1.5); succinate--CoA ligase (GDP-forming) (EC 6.2.1.4). Genes: sucD (GYA93_03485, A0A7K3LK59), sucC (GYA93_03480, A0A7K3LKB5)
  succinate + ATP + CoA = succinyl-CoA + ADP + phosphate [RHEA:17661]
  GTP + succinate + CoA = succinyl-CoA + GDP + phosphate [RHEA:22120]

Sub-pathway: fumarate from succinate (eukaryal route)
Step 1 of 1: succinate dehydrogenase (EC 1.3.5.1). Genes: GYA93_09935 (A0A7K3LNR7)
  a quinone + succinate = fumarate + a quinol [RHEA:40523]

Sub-pathway: (S)-malate from fumarate
Step 1 of 1: fumarate hydratase (EC 4.2.1.2). Genes: fumC (GYA93_05840, A0A7K3LLJ1)
  (S)-malate = fumarate + H2O [RHEA:12460]

Sub-pathway: oxaloacetate from (S)-malate (quinone route)
Step 1 of 1: malate dehydrogenase (quinone) (EC 1.1.5.4). Genes: mqo (GYA93_15040, A0A7K3LTK6)
  (S)-malate + a quinone = a quinol + oxaloacetate [RHEA:46012]

Sub-pathway: isocitrate from oxaloacetate
Step 1 of 2: citrate synthase (unknown stereospecificity) (EC 2.3.3.16); citrate (Si)-synthase (EC 2.3.3.1). Genes: GYA93_02400 (A0A7K3LJL5), GYA93_03020 (A0A7K3LM24), GYA93_10120 (A0A7K3LNW5)
  oxaloacetate + acetyl-CoA + H2O = citrate + CoA + H(+) [RHEA:16845]
Step 2 of 2: aconitate hydratase (EC 4.2.1.3); 2-methylisocitrate dehydratase (EC 4.2.1.99). Genes: acnA (GYA93_13215, A0A7K3LR27)
  citrate = D-threo-isocitrate [RHEA:10336]
  (2S,3R)-3-hydroxybutane-1,2,3-tricarboxylate = 2-methyl-cis-aconitate + H2O [RHEA:17941]

Not placed at a step:
Other members. Genes: GYA93_03025 (A0A7K3LK26), GYA93_12165 (A0A7K3LPZ7)
